Quorum sensing - Mycolicibacterium smegmatis MC2 155
KEGG pathway msb02024
Organism: Mycolicibacterium smegmatis MC2 155 (Prokaryotes > Bacteria > Actinomycetota > Mycolicibacterium)
The steps and any description are KEGG's general ones. This genome's genes are matched to them by orthology.
Class: Cellular Processes > Cellular community - prokaryotes

Quorum sensing (QS) is a regulatory system that allows bacteria to share information about cell density and adjust gene expression accordingly. All QS bacteria produce and release chemical signal molecules called autoinducers (AIs) that increase in concentration as a function of cell density. The most commonly studied AIs belong to one of the following three categories: acylated homoserine lactones, also referred to as AI-1, used by Gram-negative bacteria; peptide signals, used by Gram-positive bacteria; and AI-2, used by both Gram-negative and Gram-positive bacteria. QS can be divided into at least 4 steps: production of AIs by the bacterial cell; release of AIs, either actively or passively, into the surrounding environment; recognition of AIs by specific receptors; and leading to changes in gene regulation once they exceed a threshold concentration. The processes controlled by QS include virulence, competence, conjugation, antibiotic production, motility, sporulation, and biofilm formation.

## Genes
* LJ00_15995: anthranilate synthase component I [K01657; EC 4.1.3.27]
* LJ00_13910: phospho-2-dehydro-3-deoxyheptonate aldolase [K01626; EC 2.5.1.54]
* LJ00_21040: phospho-2-dehydro-3-deoxyheptonate aldolase [K01626; EC 2.5.1.54]
* LJ00_33500: phenazine biosynthesis protein PhzF [K06998; EC 5.3.3.17]
* LJ00_26660: Fis family transcriptional regulator [K07667]
* LJ00_07860: glutamate decarboxylase [K01580; EC 4.1.1.15]
* LJ00_12570: amino acid permease [K20265]
* LJ00_23555: spermidine/putrescine ABC transporter substrate-binding protein [K02055]
* LJ00_32250: ABC transporter substrate-binding protein [K02055]
* LJ00_32955: ABC transporter substrate-binding protein [K02055]
* LJ00_23565: spermidine/putrescine ABC transporter permease [K02053]
* LJ00_32240: ABC transporter permease [K02053]
* LJ00_32965: ABC transporter permease [K02053]
* LJ00_23560: spermidine/putrescine ABC transporter permease [K02054]
* LJ00_32245: ABC transporter permease [K02054]
* LJ00_23550: spermidine/putrescine ABC transporter ATP-binding protein [K02052]
* LJ00_32235: spermidine/putrescine ABC transporter ATP-binding protein [K02052]
* LJ00_32970: spermidine/putrescine ABC transporter ATP-binding protein [K02052]
* LJ00_06060: ABC transporter substrate-binding protein [K01999]
* LJ00_16145: transporter [K01999]
* LJ00_34000: amino acid ABC transporter [K01999]
* LJ00_06080: ABC transporter permease [K01997]
* LJ00_16150: branched-chain amino acid ABC transporter permease [K01997]
* LJ00_33995: membrane protein [K01997]
* LJ00_06075: ABC transporter permease [K01998]
* LJ00_16155: branched-chain amino acid ABC transporter [K01998]
* LJ00_33990: ABC transporter permease [K01998]
* LJ00_06070: branched-chain amino acid ABC transporter ATP-binding protein [K01995]
* LJ00_16160: branched-chain amino acid ABC transporter ATP-binding protein [K01995]
* LJ00_33985: branched-chain amino acid ABC transporter substrate-binding protein [K01995]
* LJ00_06065: ABC transporter ATP-binding protein [K01996]
* LJ00_16165: amino acid ABC transporter ATPase [K01996]
* LJ00_33980: branched-chain amino acid ABC transporter ATP-binding protein [K01996]
* LJ00_19510: AttM/AiiB [K13075; EC 3.1.1.81]
* LJ00_21085: long-chain fatty acid--CoA ligase [K01897; EC 6.2.1.3]
* LJ00_02670: Crp/Fnr family transcriptional regulator [K10914]
* LJ00_30600: Crp/Fnr family transcriptional regulator [K10914]
* LJ00_15260: 5-amino-6-(5-phosphoribosylamino)uracil reductase [K11752; EC 3.5.4.26, 1.1.1.193]
* LJ00_03195: ABC transporter substrate-binding protein [K02035]
* LJ00_05385: peptide ABC transporter substrate-binding protein [K02035]
* LJ00_14160: peptide ABC transporter substrate-binding protein [K02035]
* LJ00_14745: hypothetical protein [K02035]
* LJ00_20340: ABC transporter substrate-binding protein [K02035]
* LJ00_21575: ABC transporter substrate-binding protein [K02035]
* LJ00_21715: peptide ABC transporter [K02035]
* LJ00_22485: ABC transporter substrate-binding protein [K02035]
* LJ00_30285: peptide ABC transporter substrate-binding protein [K02035]
* LJ00_33920: ABC transporter substrate-binding protein [K02035]
* LJ00_03185: peptide ABC transporter permease [K02033]
* LJ00_05390: glutathione ABC transporter permease [K02033]
* LJ00_14155: peptide ABC transporter permease [K02033]
* LJ00_20335: peptide ABC transporter permease [K02033]
* LJ00_21580: glutathione ABC transporter permease [K02033]
* LJ00_21720: ABC transporter permease [K02033]
* LJ00_22480: peptide ABC transporter permease [K02033]
* LJ00_30280: ABC transporter permease [K02033]
* LJ00_33925: ABC transporter permease [K02033]
* LJ00_03190: peptide ABC transporter permease [K02034]
* LJ00_05395: ABC transporter permease [K02034]
* LJ00_14150: peptide ABC transporter permease [K02034]
* LJ00_20330: peptide ABC transporter permease [K02034]
* LJ00_21585: ABC transporter permease [K02034]
* LJ00_21725: peptide ABC transporter permease [K02034]
* LJ00_22475: peptide ABC transporter permease [K02034]
* LJ00_30275: ABC transporter permease [K02034]
* LJ00_33930: peptide ABC transporter permease [K02034]
* LJ00_03180: ABC transporter [K02031]
* LJ00_05400: peptide ABC transporter ATPase [K02031]
* LJ00_14145: ABC transporter ATP-binding protein [K02031, K02032]
* LJ00_20325: ABC transporter ATP-binding protein [K02031, K02032]
* LJ00_21590: peptide ABC transporter ATPase [K02031, K02032]
* LJ00_21730: ABC transporter ATP-binding protein [K02031, K02032]
* LJ00_22470: ABC transporter ATP-binding protein [K02031, K02032]
* LJ00_30270: peptide ABC transporter ATPase [K02031]
* LJ00_03175: peptide ABC transporter ATP-binding protein [K02032]
* LJ00_30265: peptide ABC transporter ATPase [K02032]
* LJ00_33940: peptide ABC transporter ATPase [K02032]
* LJ00_34265: protein translocase component YidC [K03217]
* LJ00_06700: preprotein translocase subunit SecE [K03073]
* LJ00_15360: preprotein translocase subunit SecG [K03075]
* LJ00_07410: preprotein translocase subunit SecY [K03076]
* LJ00_14730: preprotein translocase subunit YajC [K03210]
* LJ00_09385: preprotein translocase subunit SecA [K03070; EC 7.4.2.8]
* secA (LJ00_18165): preprotein translocase subunit SecA [K03070; EC 7.4.2.8]
* LJ00_12055: cell division protein FtsY [K03110]
* LJ00_12085: signal recognition particle [K03106; EC 3.6.5.4]

## Compounds on the reference map, across all species
Oxygen; Orthophosphate; Sulfate; Succinate semialdehyde; 4-Aminobutanoate; L-Noradrenaline; L-Adrenaline; L-Fucose; N-Butyryl-L-homoserine lactone; N-(3-Oxooctanoyl)homoserine lactone; N-Heptanoylhomoserine lactone; N-(3-Hydroxy-7-cis-tetradecenoyl)homoserine lactone; 2-Heptyl-3-hydroxy-quinolone; AI-2; 3',5'-Cyclic diGMP; CAI-1; N-Acyl-L-homoserine lactone; cis-11-Methyl-2-dodecenoic acid; 2-Heptyl-4(1H)-quinolone; N-(4-Coumaroyl)-L-homoserine lactone; (4S)-4-Hydroxy-5-phosphooxypentane-2,3-dione; N-(3-Hydroxybutanoyl)-L-homoserine lactone; N-Hexanoyl-L-homoserine lactone; N-(3-Oxohexanoyl)-L-homoserine lactone; N-Octanoyl-L-homoserine lactone; N-3-Hydroxyoctanoyl-L-homoserine lactone; N-3-Oxo-dodecanoyl-L-homoserine lactone; cis-2-Dodecenoic acid; AIP-1; CSP; CSP; Blp; SHP2; SHP3; cCF10; iCF10; cAD1; iAD1; ComX pheromone; PhrA pentapeptide; PhrC pentapeptide; PhrE pentapeptide; PhrF pentapeptide; PhrG pentapeptide; PhrH pentapeptide; PhrK pentapeptide; NprX peptide; PapR peptide; AIP-2; AIP-3; AIP-4; AgrD peptide; AgrD1 peptide; GBAP; R-THMF

## Related pathways
* Phenazine biosynthesis
